Organism: Stappia sediminis. Proteins placed by automatic annotation (unreviewed entries).

Sub-pathway: 4-methyl-5-(2-phosphoethyl)-thiazole from 5-(2-hydroxyethyl)-4-methylthiazole
Step 1 of 1: hydroxyethylthiazole kinase (EC 2.7.1.50). Genes: thiM (GR183_02000, A0A7X3LRB5)
  5-(2-hydroxyethyl)-4-methylthiazole + ATP = 4-methyl-5-(2-phosphooxyethyl)-thiazole + ADP + H(+) [RHEA:24212]

Sub-pathway: thiamine phosphate from 4-amino-2-methyl-5-diphosphomethylpyrimidine and 4-methyl-5-(2-phosphoethyl)-thiazole
Step 1 of 1: thiamine phosphate synthase (EC 2.5.1.3). Genes: thiE (GR183_17745, A0A7X3LXA5)
  4-methyl-5-(2-phosphooxyethyl)-thiazole + 4-amino-2-methyl-5-(diphosphooxymethyl)pyrimidine + H(+) = thiamine phosphate + diphosphate [RHEA:22328]
  2-[(2R,5Z)-2-carboxy-4-methylthiazol-5(2H)-ylidene]ethyl phosphate + 4-amino-2-methyl-5-(diphosphooxymethyl)pyrimidine + 2 H(+) = thiamine phosphate + CO2 + diphosphate [RHEA:47844]
  2-(2-carboxy-4-methylthiazol-5-yl)ethyl phosphate + 4-amino-2-methyl-5-(diphosphooxymethyl)pyrimidine + 2 H(+) = thiamine phosphate + CO2 + diphosphate [RHEA:47848]

Sub-pathway: thiamine diphosphate from thiamine phosphate
Step 1 of 1: thiamine-phosphate kinase (EC 2.7.4.16). Genes: thiL (GR183_20655, A0A7X3LYB2)
  thiamine phosphate + ATP = thiamine diphosphate + ADP [RHEA:15913]

Not placed at a step:
Other members. Genes: thiD (GR183_02005, A0A7X3LRC2)

Pathway: thiamine diphosphate biosynthesis (cofactor biosynthesis) in Stappia sediminis.
